Organism: Lachancea fermentati. Proteins placed by automatic annotation (unreviewed entries).

Sub-pathway: (4-hydroxyphenyl)pyruvate from prephenate (NADP(+) route)
Step 1 of 1: prephenate dehydrogenase (NADP(+)) (EC 1.3.1.13). Genes: LAFE_0G15368G (A0A1G4MIG0)
  prephenate + NADP(+) = 3-(4-hydroxyphenyl)pyruvate + CO2 + NADPH [RHEA:21640]

Pathway: L-tyrosine biosynthesis (amino-acid biosynthesis) in Lachancea fermentati.
